AMP biosynthesis via de novo pathway in Tritrichomonas foetus

Class: Purine metabolism. Proteins placed by automatic annotation (unreviewed entries).

Sub-pathway: AMP from IMP
Step 1 of 2: adenylosuccinate synthase (EC 6.3.4.4). Genes: TRFO_03871 (A0A1J4KKA7)
  IMP + L-aspartate + GTP = N(6)-(1,2-dicarboxyethyl)-AMP + GDP + phosphate + 2 H(+) [RHEA:15753]
Step 2 of 2: adenylosuccinate lyase (EC 4.3.2.2). Genes: Adsl (TRFO_07992, A0A1J4JS22)
  N(6)-(1,2-dicarboxyethyl)-AMP = fumarate + AMP [RHEA:16853]
  (2S)-2-[5-amino-1-(5-phospho-beta-D-ribosyl)imidazole-4-carboxamido]succinate = 5-amino-1-(5-phospho-beta-D-ribosyl)imidazole-4-carboxamide + fumarate [RHEA:23920]
